Caprolactam degradation - Vibrio nigripulchritudo
KEGG pathway vni00930
Organism: Vibrio nigripulchritudo (Prokaryotes > Bacteria > other Gammaproteobacteria > Vibrio)
The steps and any description are KEGG's general ones. This genome's genes are matched to them by orthology.
Class: Metabolism > Xenobiotics biodegradation and metabolism

[Reactions]
  5-Carboxy-2-pentenoyl-CoA => (3S)-3-Hydroxyadipyl-CoA. 5-Carboxy-2-pentenoyl-CoA + H2O <=> (3S)-3-Hydroxyadipyl-CoA (R06942, EC 4.2.1.17). Catalysed by 3-hydroxyacyl-CoA dehydrogenase / enoyl-CoA hydratase / 3-hydroxybutyryl-CoA epimerase: fadJ (VIBNI_A0766); 3-hydroxyacyl-CoA dehydrogenase / enoyl-CoA hydratase / 3-hydroxybutyryl-CoA epimerase / enoyl-CoA isomerase: fadB (VIBNI_A0032).
  (3S)-3-Hydroxyadipyl-CoA => 3-Oxoadipyl-CoA. (3S)-3-Hydroxyadipyl-CoA + NAD+ <=> 3-Oxoadipyl-CoA + NADH + H+ (R06941, EC 1.1.1.35). Catalysed by 3-hydroxyacyl-CoA dehydrogenase / enoyl-CoA hydratase / 3-hydroxybutyryl-CoA epimerase: fadJ; 3-hydroxyacyl-CoA dehydrogenase / enoyl-CoA hydratase / 3-hydroxybutyryl-CoA epimerase / enoyl-CoA isomerase: fadB.
